Target: Khdrbs2
Organism: Rattus norvegicus (translated from human by orthology)
Identifier: Q920F3
Protein name: KH domain-containing, RNA-binding, signal transduction-associated protein 2

Regulation collected from pathway and interaction resources:
1. Src (Proto-oncogene tyrosine-protein kinase Src) activates Khdrbs2 [CA1; PMID 14643926, 2236073, 7512694, 7512695, 7537265]
2. Grb2 (Growth factor receptor-bound protein 2) activates Khdrbs2 [CA1, HPRD; PMID 12112020, 10077576]
3. A0A0G2K9I8 activates Khdrbs2 [CA1, HPRD; PMID 12529443]
4. Creb1 (Cyclic AMP-responsive element-binding protein 1) activates Khdrbs2 [SPIKE; PMID 20864035]
5. Mapk1 activates Khdrbs2 [CA1; PMID 12478298]
6. Prmt1 activates Khdrbs2 [CA1, HPRD; PMID 12529443]
7. Signalling regulators without a cited paper, each activates Khdrbs2: A6J6S3, Jak2, Pak4, Ptk2b [Wang]
8. Binding partners, no direction known: A0A0G2K9X6 [HuRI, IntAct; PMID 25416956, 32296183]; A0A8I6GLQ3 [HINT, IntAct; PMID 25910212, 25416956, 27107012]; A6HRU0 [HINT, HPRD, HuRI, IntAct, SPIKE; PMID 33961781, 34133714, 16189514, 32296183]; A6KP47 [HuRI, IntAct; PMID 25416956, 29892012, 31515488, 32296183]; Dock2 [HuRI, IntAct; PMID 25416956, 32296183]; Ewsr1 [HPRD, SPIKE; PMID 16189514, 16713569]; F8WG62 [HPRD, HuRI, IntAct, SPIKE; PMID 16189514, 30886144, 32296183, 16713569]; LOC100359916 [HPRD, HuRI, IntAct, SPIKE; PMID 16189514, 30886144, 32296183, 16713569]; Rbmx [HINT, HPRD, HuRI, InnateDB, IntAct, SPIKE; PMID 34133714, 16189514, 25416956, 27107012, 32296183]; Sdcbp [HuRI, IntAct; PMID 25416956, 32296183]; Tyk2 [HuRI, IntAct; PMID 21516116, 25416956, 32296183]; Ythdc1 [HINT, HPRD, HuRI, IntAct; PMID 34133714, 15345239, 25416956, 32296183]